Organism: Aegilops tauschii
Source: MapMan bin assignment (PLAZA 5.0)

Component CstF77/Rna14 (1):
AET3Gv20163700

Component CstF64/Rna15 (1):
AET4Gv20194900

Component CstF50 (1):
AET5Gv20911800

Component ESP1 (1):
AET1Gv20803600

MapMan bin: RNA processing > RNA 3'-end processing > mRNA polyadenylation > Cleavage Stimulatory Factor (CstF) complex
Identifier: 16.3.1.3
Parent bin: RNA processing > RNA 3'-end processing > mRNA polyadenylation
Child terms with annotated genes: RNA processing > RNA 3'-end processing > mRNA polyadenylation > Cleavage Stimulatory Factor (CstF) complex > component CstF77/Rna14 (1); RNA processing > RNA 3'-end processing > mRNA polyadenylation > Cleavage Stimulatory Factor (CstF) complex > component CstF64/Rna15 (1); RNA processing > RNA 3'-end processing > mRNA polyadenylation > Cleavage Stimulatory Factor (CstF) complex > component CstF50 (1); RNA processing > RNA 3'-end processing > mRNA polyadenylation > Cleavage Stimulatory Factor (CstF) complex > component ESP1 (1)
